# Inositol phosphate metabolism - Methylomonas rapida
KEGG pathway mrp00562
Organism: Methylomonas rapida (Prokaryotes > Bacteria > other Gammaproteobacteria > Methylomonas)
Derived from the reference map by orthology, which does not show that the pathway is active here.
Class: Metabolism > Carbohydrate metabolism

Reactions:
  1D-myo-Inositol 3-phosphate => myo-Inositol. 1D-myo-Inositol 3-phosphate + H2O <=> myo-Inositol + Orthophosphate (R01187, EC 3.1.3.25). Catalysed by myo-inositol-1(or 4)-monophosphatase: NM686_003310, NM686_016420.
  Inositol 1-phosphate => myo-Inositol. Inositol 1-phosphate + H2O <=> myo-Inositol + Orthophosphate (R01185, EC 3.1.3.25). Catalysed by myo-inositol-1(or 4)-monophosphatase: NM686_003310, NM686_016420.
  Glycerone phosphate => D-Glyceraldehyde 3-phosphate. D-Glyceraldehyde 3-phosphate <=> Glycerone phosphate (R01015, EC 5.3.1.1). Catalysed by triosephosphate isomerase (TIM): tpiA (NM686_004995).
  myo-Inositol 4-phosphate => myo-Inositol. myo-Inositol 4-phosphate + H2O <=> myo-Inositol + Orthophosphate (R01186, EC 3.1.3.25). Catalysed by myo-inositol-1(or 4)-monophosphatase: NM686_003310, NM686_016420.

Compounds on the reference map, across all species:
Acetyl-CoA; D-Glucose 6-phosphate; Glycerone phosphate; D-Glyceraldehyde 3-phosphate; myo-Inositol; D-Glucuronate; 3-Oxopropanoate; D-Tagaturonate; 1,2-Diacyl-sn-glycerol; 2,4,6/3,5-Pentahydroxycyclohexanone; Inositol 1-phosphate; 1-Phosphatidyl-D-myo-inositol; Phytic acid; 1D-myo-Inositol 1,4-bisphosphate; 1D-myo-Inositol 1,3,4-trisphosphate; D-myo-Inositol 1,4,5-trisphosphate; 1D-myo-Inositol 1,3,4,5-tetrakisphosphate; 1-Phosphatidyl-1D-myo-inositol 4-phosphate; 1D-myo-Inositol 1,3,4,5,6-pentakisphosphate; myo-Inositol 4-phosphate; D-Bornesitol; L-Bornesitol; 1D-myo-Inositol 3-phosphate; D-myo-Inositol 1,3-bisphosphate; D-myo-Inositol 3,4-bisphosphate; 3D-3,5/4-Trihydroxycyclohexane-1,2-dione; 1D-myo-Inositol 1,3,4,6-tetrakisphosphate; 1D-myo-Inositol 3,4,5,6-tetrakisphosphate; 1-Phosphatidyl-1D-myo-inositol 3-phosphate; D-myo-Inositol 1,2,4,5,6-pentakisphosphate; Inositol 1,2,3,5,6-pentakisphosphate; 1-Phosphatidyl-D-myo-inositol 4,5-bisphosphate; Phosphatidylinositol-3,4,5-trisphosphate; scyllo-Inositol; 2-Deoxy-5-keto-D-gluconic acid; 2-Deoxy-5-keto-D-gluconic acid 6-phosphate; 1-Phosphatidyl-1D-myo-inositol 3,4-bisphosphate; 1D-myo-Inositol 1,4,5,6-tetrakisphosphate; 1-Phosphatidyl-1D-myo-inositol 3,5-bisphosphate; 1-Phosphatidyl-1D-myo-inositol 5-phosphate; 5-Deoxy-D-glucuronate; CDP-1L-myo-inositol; Bis(1L-myo-inositol)-3,1'-phosphate 1-phosphate; 1D-chiro-Inositol; 1-Keto-D-chiro-inositol; 3-Dehydro-scyllo-inosose; 5-Dehydro-L-gluconate

Related pathways:
  Glycolysis / Gluconeogenesis; Citrate cycle (TCA cycle); Pentose and glucuronate interconversions; Glycerophospholipid metabolism
